Xylogalacturonan biosynthesis

Organism: Quercus lobata
Source: Plant Reactome R-QLO-5655010; GO: xylogalacturonan metabolic process (GO:0010398)

Inferred computationally, by protein orthology, from the curated rice pathway; names of forms and residue numbers follow that pathway's proteins.

Parent pathway: Carbohydrate metabolism

Steps:

(1) homogalacturonan + UDP-xyl => xylogalacturonan + UDP
homogalacturonan + UDP-Xyl -> xylogalacturonan + UDP
Compartment: Golgi lumen
Catalyst: Homologues of XGD like (LOC_Os07g09050), UDP-xylosyltransferase activity
Where:
  UDP-Xyl = UDP-alpha-D-xylose(2-)
  Homologues of XGD like (LOC_Os07g09050) = any of LOC115952605, QL10p038817, LOC115985640, LOC115959252

Participating genes (4): LOC115952605, LOC115959252, LOC115985640, QL10p038817